Organism: Sugiyamaella lignohabitans. Proteins placed by automatic annotation (unreviewed entries).

Other members. Genes: SES1 (AWJ20_307, A0A167CT16)

Pathway: selenocysteinyl-tRNA(Sec) biosynthesis (aminoacyl-trna biosynthesis) in Sugiyamaella lignohabitans.
